Solute transport > channels > VIC superfamily
Micromonas commoda, MapMan bin assignment (PLAZA 5.0)

Identifier: 24.3.2
Parent bin: Solute transport > channels
Child terms with annotated genes: Solute transport > channels > VIC superfamily > voltage-gated potassium cation channel (AKT/SKOR/GORK) (5); Solute transport > channels > VIC superfamily > cation channel (DMI1) (1)

Solute transport > channels > VIC superfamily > voltage-gated potassium cation channel (AKT/SKOR/GORK) (5):
- MCO05G336
- MCO10G371
- MCO05G242
- MCO11G621
- MCO09G437

Solute transport > channels > VIC superfamily > cation channel (DMI1) (1):
MCO07G316
